AMP biosynthesis via de novo pathway in Fundidesulfovibrio magnetotacticus

Class: Purine metabolism. Proteins placed by automatic annotation (unreviewed entries).

Sub-pathway: AMP from IMP
Step 1 of 2: adenylosuccinate synthase (EC 6.3.4.4). Genes: purA (NNJEOMEG_02650, A0A6V8LQM2)
  IMP + L-aspartate + GTP = N(6)-(1,2-dicarboxyethyl)-AMP + GDP + phosphate + 2 H(+) [RHEA:15753]
Step 2 of 2: adenylosuccinate lyase (EC 4.3.2.2). Genes: purB (NNJEOMEG_03238, A0A6V8M018)
  N(6)-(1,2-dicarboxyethyl)-AMP = fumarate + AMP [RHEA:16853]
  (2S)-2-[5-amino-1-(5-phospho-beta-D-ribosyl)imidazole-4-carboxamido]succinate = 5-amino-1-(5-phospho-beta-D-ribosyl)imidazole-4-carboxamide + fumarate [RHEA:23920]
